Organism: Coprinellus micaceus. Proteins placed by automatic annotation (unreviewed entries).

Sub-pathway: CTP from UDP
Step 2 of 2: CTP synthase (glutamine hydrolyzing) (EC 6.3.4.2). Genes: FA13DRAFT_1734294 (A0A4Y7T7L7)
  UTP + L-glutamine + ATP + H2O = CTP + L-glutamate + ADP + phosphate + 2 H(+) [RHEA:26426]

Pathway: CTP biosynthesis via de novo pathway (pyrimidine metabolism) in Coprinellus micaceus.
